# Two-component system - Methanothermococcus jasoni
KEGG pathway meax02020
Organism: Methanothermococcus jasoni (Prokaryotes > Archaea > Methanobacteriota > Methanothermococcus)
Derived from the reference map by orthology, which does not show that the pathway is active here.
Only part of this genome's gene assignments is listed here.
Class: Environmental Information Processing > Signal transduction

Two-component signal transduction systems enable bacteria to sense, respond, and adapt to changes in their environment or in their intracellular state. Each two-component system consists of a sensor protein-histidine kinase (HK) and a response regulator (RR). In the prototypical two-component pathway, the sensor HK phosphorylates its own conserved His residue in response to a signal(s) in the environment. Subsequently, the phosphoryl group of HK is transferred onto a specific Asp residue on the RR. The activated RR can then effect changes in cellular physiology, often by regulating gene expression. Two-component pathways thus often enable cells to sense and respond to stimuli by inducing changes in transcription.

Genes
* glnA (Mjas_06745): glutamine synthetase [K01915; EC 6.3.1.2]
* Mjas_02880: triphosphoribosyl-dephospho-CoA synthase [K05966; EC 2.4.2.52]
